Organism: Nannospalax galili. Proteins placed by automatic annotation (unreviewed entries).

Other members. Genes: LOC103725978 (A0A8C6QCC3), Phkb (A0A8C6R8F7), ENSNGAG00000017231.1 (A0A8C6RD85), Phka1 (A0A8C6RGV2)

Pathway: glycogen metabolism (glycan biosynthesis) in Nannospalax galili.
